L-cysteine biosynthesis in Phaeoacremonium minimum UCRPA7

Class: Amino-acid biosynthesis. Proteins placed by automatic annotation (unreviewed entries).

Sub-pathway: L-cysteine from L-homocysteine and L-serine
Step 1 of 2: cystathionine beta-synthase (EC 4.2.1.22). Genes: UCRPA7_4763 (R8BKG6)
  L-homocysteine + L-serine = L,L-cystathionine + H2O [RHEA:10112]
